MapMan bin: Cell cycle organisation > organellar DNA replication > RNA primer removal > mitochondrial RNA exonuclease
Species: Brachypodium distachyon
Database: MapMan bin assignment (PLAZA 5.0)
Identifier: 13.5.6.2
Parent bin: Cell cycle organisation > organellar DNA replication > RNA primer removal

Genes assigned to this bin (1):
- LOC100837000 (DNA polymerase I)
